Pathway: Folate biosynthesis - Primulina eburnea
KEGG pathway pebu00790
Organism: Primulina eburnea (Eukaryotes > Plants > Eudicots > African violet family)
Derived from the reference map by orthology, which does not show that the pathway is active here.
Class: Metabolism > Metabolism of cofactors and vitamins

[Molybdenum cofactor biosynthesis, GTP => molybdenum cofactor (module M00880, complete in this genome)]
1. GTP => (8S)-3',8-Cyclo-7,8-dihydroguanosine 5'-triphosphate. GTP + S-Adenosyl-L-methionine + Reduced acceptor <=> (8S)-3',8-Cyclo-7,8-dihydroguanosine 5'-triphosphate + 5'-Deoxyadenosine + L-Methionine + Acceptor (R09394, EC 4.1.99.22). Catalysed by GTP 3',8-cyclase: 140821712, 140826692.
2. (8S)-3',8-Cyclo-7,8-dihydroguanosine 5'-triphosphate => Precursor Z. (8S)-3',8-Cyclo-7,8-dihydroguanosine 5'-triphosphate + H2O <=> Precursor Z + Diphosphate (R11372, EC 4.6.1.17). Catalysed by cyclic pyranopterin monophosphate synthase: 140809351.
3. Precursor Z => Molybdopterin. Precursor Z + 2 Thiocarboxy-[sulfur-carrier protein] <=> Molybdopterin + 2 Sulfur-carrier protein (R09395, EC 2.8.1.12). Catalysed by molybdopterin synthase catalytic subunit: 140842354.
4. Molybdopterin => Adenylated molybdopterin. ATP + Molybdopterin <=> Diphosphate + Adenylated molybdopterin (R09726, EC 2.7.7.75). Catalysed by gephyrin: 140834110.
5. Adenylated molybdopterin => Molybdoenzyme molybdenum cofactor. Adenylated molybdopterin + Molybdate <=> Molybdoenzyme molybdenum cofactor + AMP + H2O (R09735, EC 2.10.1.1). Catalysed by gephyrin: 140834110.

[Tetrahydrofolate biosynthesis, GTP => THF (module M00126, partly present)]
1. GTP => Formamidopyrimidine nucleoside triphosphate. GTP + H2O <=> Formamidopyrimidine nucleoside triphosphate (R00428, EC 3.5.4.16). Catalysed by GTP cyclohydrolase IA: 140822414, 140836534.
2. Formamidopyrimidine nucleoside triphosphate => 2,5-Diaminopyrimidine nucleoside triphosphate. Formamidopyrimidine nucleoside triphosphate + H2O <=> 2,5-Diaminopyrimidine nucleoside triphosphate + Formate (R05046, EC 3.5.4.16). Catalysed by GTP cyclohydrolase IA: 140822414, 140836534.
3. 2,5-Diaminopyrimidine nucleoside triphosphate <=> 2,5-Diamino-6-(5'-triphosphoryl-3',4'-trihydroxy-2'-oxopentyl)-amino-4-oxopyrimidine (R05048, EC 3.5.4.16). Catalysed by GTP cyclohydrolase IA: 140822414, 140836534.
4. 2,5-Diamino-6-(5'-triphosphoryl-3',4'-trihydroxy-2'-oxopentyl)-amino-4-oxopyrimidine => 7,8-Dihydroneopterin 3'-triphosphate. 7,8-Dihydroneopterin 3'-triphosphate + H2O <=> 2,5-Diamino-6-(5'-triphosphoryl-3',4'-trihydroxy-2'-oxopentyl)-amino-4-oxopyrimidine (R04639, EC 3.5.4.16). Catalysed by GTP cyclohydrolase IA: 140822414, 140836534.
5. 7,8-Dihydroneopterin 3'-triphosphate => Dihydroneopterin phosphate. Reaction R04638. No gene is listed for this step.
6. Dihydroneopterin phosphate => 7,8-Dihydroneopterin. Reaction R04621. No gene is listed for this step.
7. 7,8-Dihydroneopterin => 6-(Hydroxymethyl)-7,8-dihydropterin. 7,8-Dihydroneopterin <=> Glycolaldehyde + 6-(Hydroxymethyl)-7,8-dihydropterin (R03504, EC 4.1.2.25). Catalysed by 7,8-dihydroneopterin aldolase/epimerase/oxygenase: 140804174, 140804175.
8. 6-(Hydroxymethyl)-7,8-dihydropterin => 6-Hydroxymethyl-7,8-dihydropterin diphosphate. ATP + 6-(Hydroxymethyl)-7,8-dihydropterin <=> AMP + 6-Hydroxymethyl-7,8-dihydropterin diphosphate (R03503, EC 2.7.6.3). Catalysed by 2-amino-4-hydroxy-6-hydroxymethyldihydropteridine diphosphokinase / dihydropteroate synthase: 140830582, 140834212.
9. From the product of step 7: 6-(Hydroxymethyl)-7,8-dihydropterin => Dihydropteroate. 6-(Hydroxymethyl)-7,8-dihydropterin + 4-Aminobenzoate <=> Dihydropteroate + H2O (R03066, EC 2.5.1.15). Catalysed by 2-amino-4-hydroxy-6-hydroxymethyldihydropteridine diphosphokinase / dihydropteroate synthase: 140830582, 140834212.
10. From the product of step 8: 6-Hydroxymethyl-7,8-dihydropterin diphosphate => Dihydropteroate. 6-Hydroxymethyl-7,8-dihydropterin diphosphate + 4-Aminobenzoate <=> Diphosphate + Dihydropteroate (R03067, EC 2.5.1.15). Catalysed by 2-amino-4-hydroxy-6-hydroxymethyldihydropteridine diphosphokinase / dihydropteroate synthase: 140830582, 140834212.
11. Dihydropteroate => Dihydrofolate. ATP + Dihydropteroate + L-Glutamate <=> ADP + Orthophosphate + Dihydrofolate (R02237, EC 6.3.2.12, 6.3.2.17). Catalysed by folylpolyglutamate synthase: 140802828, 140820087; dihydrofolate synthase: 140816348.
12. Dihydrofolate <=> Tetrahydrofolate. Tetrahydrofolate + NAD+ <=> Dihydrofolate + NADH + H+ (R00936, EC 1.5.1.3). Catalysed by dihydrofolate reductase / thymidylate synthase: 140819764. Alternatively: Tetrahydrofolate + NADP+ <=> Dihydrofolate + NADPH + H+ (R00939, EC 1.5.1.3). Catalysed by dihydrofolate reductase / thymidylate synthase: 140819764.

[Further reactions]
  GTP => 2,5-Diamino-6-(5-phospho-D-ribosylamino)pyrimidin-4(3H)-one. GTP + 4 H2O <=> Formate + 2,5-Diamino-6-(5-phospho-D-ribosylamino)pyrimidin-4(3H)-one + 2 Orthophosphate (R00425, EC 3.5.4.25). Catalysed by 3,4-dihydroxy 2-butanone 4-phosphate synthase / GTP cyclohydrolase II: 140811670, 140814516, 140839371.
  7,8-Dihydroneopterin => 7,8-Dihydroxanthopterin. 7,8-Dihydroneopterin + Oxygen <=> 7,8-Dihydroxanthopterin + Formate + Glycolaldehyde (R11037, EC 1.13.11.81). Catalysed by 7,8-dihydroneopterin aldolase/epimerase/oxygenase: 140804174, 140804175.
  7,8-Dihydroneopterin <=> 7,8-Dihydromonapterin (R11073, EC 5.1.99.8). Catalysed by 7,8-dihydroneopterin aldolase/epimerase/oxygenase: 140804174, 140804175.
  Dihydrofolate <=> Folate. Dihydrofolate + NAD+ <=> Folate + NADH + H+ (R02235, EC 1.5.1.3). Catalysed by dihydrofolate reductase / thymidylate synthase: 140819764.
  Folate => Tetrahydrofolate. Tetrahydrofolate + 2 NAD+ <=> Folate + 2 NADH + 2 H+ (R00937, EC 1.5.1.3). Catalysed by dihydrofolate reductase / thymidylate synthase: 140819764.
  Tetrahydrofolate <=> THF-L-glutamate. ATP + Tetrahydrofolate + L-Glutamate <=> ADP + Orthophosphate + THF-L-glutamate (R00942, EC 6.3.2.17). Catalysed by folylpolyglutamate synthase: 140802828, 140820087.
  Folate => Tetrahydrofolate. Tetrahydrofolate + 2 NADP+ <=> Folate + 2 NADPH + 2 H+ (R00940, EC 1.5.1.3). Catalysed by dihydrofolate reductase / thymidylate synthase: 140819764.
  Dihydrofolate <=> Folate. Dihydrofolate + NADP+ <=> Folate + NADPH + H+ (R02236, EC 1.5.1.3). Catalysed by dihydrofolate reductase / thymidylate synthase: 140819764.
  6-Pyruvoyltetrahydropterin => 6-Lactoyl-5,6,7,8-tetrahydropterin. 6-Lactoyl-5,6,7,8-tetrahydropterin + NADP+ <=> 6-Pyruvoyltetrahydropterin + NADPH + H+ (R04285, EC 1.1.1.184). Catalysed by carbonyl reductase 1: 140804988, 140819812, 140824574, 140831758, 140831759.
  4a-Hydroxytetrahydrobiopterin => Dihydrobiopterin. 4a-Hydroxytetrahydrobiopterin <=> Dihydrobiopterin + H2O (R04734, EC 4.2.1.96). Catalysed by 4a-hydroxytetrahydrobiopterin dehydratase: 140804557, 140815038, 140825366.
  Sepiapterin => 7,8-Dihydrobiopterin. 7,8-Dihydrobiopterin + NADP+ <=> Sepiapterin + NADPH + H+ (R02975, EC 1.1.1.184). Catalysed by carbonyl reductase 1: 140804988, 140819812, 140824574, 140831758, 140831759.
  Molybdoenzyme molybdenum cofactor => Thio-molybdenum cofactor. Molybdoenzyme molybdenum cofactor + L-Cysteine + Reduced acceptor + H+ <=> Thio-molybdenum cofactor + L-Alanine + H2O + Acceptor (R11583, EC 2.8.1.9). Catalysed by molybdenum cofactor sulfurtransferase: 140838874.
  Chorismate => 4-Amino-4-deoxychorismate. Chorismate + L-Glutamine <=> 4-Amino-4-deoxychorismate + L-Glutamate (R01716, EC 2.6.1.85). Catalysed by para-aminobenzoate synthetase: 140805792, 140820934.
  4-Amino-4-deoxychorismate => 4-Aminobenzoate. 4-Amino-4-deoxychorismate <=> 4-Aminobenzoate + Pyruvate (R05553, EC 4.1.3.38). Catalysed by 4-amino-4-deoxychorismate lyase: 140812549, 140825040.
  THF-polyglutamate <=> THF-polyglutamate. ATP + THF-polyglutamate(n) + L-Glutamate <=> ADP + Orthophosphate + THF-polyglutamate(n+1) (R04241, EC 6.3.2.17). Catalysed by folylpolyglutamate synthase: 140802828, 140820087.
  THF-polyglutamate => Tetrahydrofolate. THF-polyglutamate + (n-1) H2O <=> Tetrahydrofolate + (n-1) L-Glutamate (R04242, EC 3.4.19.9). Catalysed by gamma-glutamyl hydrolase: 140812050, 140830867.

[Modules complete in this genome]
  Molybdenum cofactor biosynthesis, GTP => molybdenum cofactor (M00880)
